Pathway: Glycosylphosphatidylinositol (GPI)-anchor biosynthesis - Leishmania panamensis
KEGG pathway lpan00563
Organism: Leishmania panamensis (Eukaryotes > Protists > Euglenozoa > Kinetoplasts)
Derived from the reference map by orthology, which does not show that the pathway is active here.
Only part of this genome's gene assignments is listed here.
Class: Metabolism > Glycan biosynthesis and metabolism

[Reactions]
* 1-Phosphatidyl-D-myo-inositol => (GlcNAc)1 (Ino-P)1. UDP-N-acetyl-D-glucosamine + 1-Phosphatidyl-D-myo-inositol <=> UDP + G00143 (R05916, EC 2.4.1.198). Catalysed by phosphatidylinositol N-acetylglucosaminyltransferase subunit C: LPMP_351760.
* (GlcNAc)1 (Ino-P)1 => (GlcN)1 (Ino-P)1. G00143 + H2O <=> G00144 + Acetate (R05917, EC 3.5.1.89). Catalysed by N-acetylglucosaminylphosphatidylinositol deacetylase: GPI12 (LPMP_090060).
* (GlcN)1 (Ino(acyl)-P)1 => (GlcN)1 (Ino(acyl)-P)1 (Man)1. Dolichyl phosphate D-mannose + G00145 <=> Dolichyl phosphate + G00146 (R05919, EC 2.4.1.-). Catalysed by GPI mannosyltransferase 1 subunit M: GPI14 (LPMP_301980).
* Cerotoyl-CoA + C22967 => C22968. C22967 + Cerotoyl-CoA <=> C22968 + CoA (R13397). Catalysed by membrane-bound O-acyltransferase GUP1_2: LPMP_191200.

[Other genes on the map]
* GPI8 (LPMP_180350): GPI-anchor transamidase subunit K [K05290]
